L-leucine biosynthesis in Corynebacterium doosanense CAU 212 = DSM 45436

Class: Amino-acid biosynthesis. Proteins placed by automatic annotation (unreviewed entries).

Sub-pathway: L-leucine from 3-methyl-2-oxobutanoate
Step 1 of 4: 2-isopropylmalate synthase (EC 2.3.3.13). Genes: leuA (CDOO_01525, A0A097ID93)
  3-methyl-2-oxobutanoate + acetyl-CoA + H2O = (2S)-2-isopropylmalate + CoA + H(+) [RHEA:21524]
Step 2 of 4: 3-isopropylmalate dehydratase (EC 4.2.1.33). Genes: leuC (CDOO_06635, A0A097IFQ4), leuD (CDOO_06640, A0A097IFR2)
  (2R,3S)-3-isopropylmalate = (2S)-2-isopropylmalate [RHEA:32287]
Step 3 of 4: 3-isopropylmalate dehydrogenase (EC 1.1.1.85). Genes: leuB (CDOO_06385, A0A097IFK9)
  (2R,3S)-3-isopropylmalate + NAD(+) = 4-methyl-2-oxopentanoate + CO2 + NADH [RHEA:32271]
Step 4 of 4: branched-chain-amino-acid transaminase (EC 2.6.1.42). Genes: CDOO_09635 (A0A097IH97)
  L-leucine + 2-oxoglutarate = 4-methyl-2-oxopentanoate + L-glutamate [RHEA:18321]
  L-isoleucine + 2-oxoglutarate = (S)-3-methyl-2-oxopentanoate + L-glutamate [RHEA:24801]
  L-valine + 2-oxoglutarate = 3-methyl-2-oxobutanoate + L-glutamate [RHEA:24813]
